# Galactose metabolism - Lactobacillus kefiranofaciens subsp. kefiranofaciens
KEGG pathway lke00052
Organism: Lactobacillus kefiranofaciens subsp. kefiranofaciens (Prokaryotes > Bacteria > Bacilli > Lactobacillus)
Genes are placed on KEGG's reference pathway by orthology. The organism may not use every step.
Class: Metabolism > Carbohydrate metabolism

Galactose degradation, Leloir pathway, galactose => alpha-D-glucose-1P (module M00632, complete in this genome):
(1) D-Galactose <=> alpha-D-Galactose (R10619, EC 5.1.3.3). Catalysed by aldose 1-epimerase: WANG_0299.
(2) alpha-D-Galactose => alpha-D-Galactose 1-phosphate. ATP + alpha-D-Galactose <=> ADP + alpha-D-Galactose 1-phosphate (R01092, EC 2.7.1.6). Catalysed by galactokinase: WANG_0297.
(3) alpha-D-Galactose 1-phosphate + UDP-glucose <=> UDP-alpha-D-galactose + D-Glucose 1-phosphate. UDP-glucose + alpha-D-Galactose 1-phosphate <=> D-Glucose 1-phosphate + UDP-alpha-D-galactose (R00955, EC 2.7.7.12). Catalysed by UDPglucose--hexose-1-phosphate uridylyltransferase: WANG_0298.
(4) UDP-alpha-D-galactose <=> UDP-glucose. UDP-glucose <=> UDP-alpha-D-galactose (R00291, EC 5.1.3.2). Catalysed by UDP-glucose 4-epimerase: WANG_0291.

Further reactions:
D-Tagatose 6-phosphate <=> D-Tagatose 1,6-bisphosphate. D-Tagatose 6-phosphate + ATP <=> D-Tagatose 1,6-bisphosphate + ADP (R03236, EC 2.7.1.11). Catalysed by 6-phosphofructokinase 1: pfk (WANG_0712).
D-Tagatose 6-phosphate <=> D-Tagatose 1,6-bisphosphate. CTP + D-Tagatose 6-phosphate <=> CDP + D-Tagatose 1,6-bisphosphate (R03237, EC 2.7.1.11). Catalysed by 6-phosphofructokinase 1: pfk.
D-Tagatose 6-phosphate <=> D-Tagatose 1,6-bisphosphate. UTP + D-Tagatose 6-phosphate <=> UDP + D-Tagatose 1,6-bisphosphate (R03238, EC 2.7.1.11). Catalysed by 6-phosphofructokinase 1: pfk.
D-Tagatose 6-phosphate <=> D-Tagatose 1,6-bisphosphate. ITP + D-Tagatose 6-phosphate <=> IDP + D-Tagatose 1,6-bisphosphate (R03239, EC 2.7.1.11). Catalysed by 6-phosphofructokinase 1: pfk.
Lactose => alpha-D-Glucose + D-Galactose. Lactose + H2O <=> alpha-D-Glucose + D-Galactose (R01678, EC 3.2.1.23). Catalysed by beta-galactosidase: lacM (WANG_0292), lacL (WANG_0293).
Galactan => D-Galactose. Galactan + H2O <=> D-Galactose + Galactan (R01105, EC 3.2.1.23). Catalysed by beta-galactosidase: lacM, lacL; beta-galactosidase: lacZ (WANG_0296).
alpha-D-Galactosyl-(1->3)-1D-myo-inositol <=> D-Galactose + myo-Inositol. alpha-D-Galactosyl-(1->3)-1D-myo-inositol + H2O <=> myo-Inositol + D-Galactose (R01194, EC 3.2.1.22). Catalysed by alpha-galactosidase: WANG_0188, WANG_0302.
Raffinose => Sucrose. Raffinose + H2O <=> D-Galactose + Sucrose (R01103, EC 3.2.1.22). Catalysed by alpha-galactosidase: WANG_0188, WANG_0302.
Sucrose => D-Glucose + D-Fructose. Sucrose + H2O <=> D-Fructose + D-Glucose (R00801, EC 3.2.1.20, 3.2.1.26). Catalysed by alpha-glucosidase: malZ (WANG_1351); beta-fructofuranosidase: scrB (WANG_0093), sacA (WANG_1155).
Raffinose => Melibiose. Raffinose + H2O <=> Melibiose + D-Fructose (R02410, EC 3.2.1.26). Catalysed by beta-fructofuranosidase: scrB, sacA.
Melibiose => D-Galactose + D-Glucose. Melibiose + H2O <=> D-Galactose + D-Glucose (R01101, EC 3.2.1.22). Catalysed by alpha-galactosidase: WANG_0188, WANG_0302.
Stachyose => D-Galactose + Raffinose. Stachyose + H2O <=> Raffinose + D-Galactose (R03634, EC 3.2.1.22). Catalysed by alpha-galactosidase: WANG_0188, WANG_0302.
Stachyose => D-Gal alpha 1->6D-Gal alpha 1->6D-Glucose. Stachyose + H2O <=> D-Gal alpha 1->6D-Gal alpha 1->6D-Glucose + D-Fructose (R03635, EC 3.2.1.26). Catalysed by beta-fructofuranosidase: scrB, sacA.
D-Gal alpha 1->6D-Gal alpha 1->6D-Glucose => Melibiose + D-Galactose. D-Gal alpha 1->6D-Gal alpha 1->6D-Glucose + H2O <=> D-Galactose + Melibiose (R05549, EC 3.2.1.22). Catalysed by alpha-galactosidase: WANG_0188, WANG_0302.
D-Glucose 1-phosphate <=> UDP-glucose. UTP + D-Glucose 1-phosphate <=> Diphosphate + UDP-glucose (R00289, EC 2.7.7.9). Catalysed by UTP--glucose-1-phosphate uridylyltransferase: WANG_1022.
D-Glucose 1-phosphate <=> alpha-D-Glucose 6-phosphate (R00959, EC 5.4.2.2). Catalysed by phosphoglucomutase: pgm2 (WANG_0963).
3-beta-D-Galactosyl-sn-glycerol <=> Glycerol + D-Galactose. 3-beta-D-Galactosyl-sn-glycerol + H2O <=> D-Galactose + Glycerol (R01104, EC 3.2.1.22). Catalysed by alpha-galactosidase: WANG_0188, WANG_0302.
Epimelibiose <=> D-Mannose + D-Galactose. Epimelibiose + H2O <=> D-Mannose + D-Galactose (R01329, EC 3.2.1.22). Catalysed by alpha-galactosidase: WANG_0188, WANG_0302.
Melibiitol <=> D-Sorbitol + D-Galactose. Melibiitol + H2O <=> D-Sorbitol + D-Galactose (R02926, EC 3.2.1.22). Catalysed by alpha-galactosidase: WANG_0188, WANG_0302.
N-Acetyl-D-galactosamine => N-Acetyl-D-galactosamine 6-phosphate. N-Acetyl-D-galactosamine + Protein N(pi)-phospho-L-histidine <=> N-Acetyl-D-galactosamine 6-phosphate + Protein histidine (R08366, EC 2.7.1.-). Catalysed by N-acetylgalactosamine PTS system EIIA component: WANG_0107.
D-Galactosamine => D-Galactosamine 6-phosphate. D-Galactosamine + Protein N(pi)-phospho-L-histidine <=> D-Galactosamine 6-phosphate + Protein histidine (R08367, EC 2.7.1.-). Catalysed by N-acetylgalactosamine PTS system EIIA component: WANG_0107.

Modules complete in this genome:
Galactose degradation, Leloir pathway, galactose => alpha-D-glucose-1P (M00632)
UDP-Gal biosynthesis, Gal => UDP-Gal (M00554)
